Alanine and Aspartate Metabolism in Microbacterium aurum KACC 15219
Subsystem of EMBL GEMs Microbacterium aurum KACC 15219, a genome-scale metabolic model of Microbacterium aurum KACC 15219. It holds 5 reactions and 7 genes.
The model file names no subsystems; reactions are grouped by the subsystem or pathway that their identifiers have in BiGG, VMH, KEGG or MetaCyc, so a group may be only a fragment of its pathway.

reaction | equation | compartment | EC | gene rule | PMID
Alanine racemase | L-Alanine <-> D-Alanine | cytosol | 5.1.1.1 | WP_076692259.1 | -
L-alanine transaminase | 2-Oxoglutarate + L-Alanine <-> L-Glutamate + Pyruvate | cytosol | 2.6.1.2 | BOH66_RS09945 [WP_076690832_1] | -
Aspartate transaminase | 2-Oxoglutarate + L-Aspartate <-> L-Glutamate + Oxaloacetate | cytosol | 2.6.1.1 | yczR [WP_076690687_1] or BOH66_RS12685 [WP_076691389_1] or WP_076692089.1 | -
L-aspartate oxidase | L-Aspartate + H2O + O2 -> Hydrogen peroxide + Ammonium + Oxaloacetate | cytosol | 1.4.3.2 | nadB [WP_076690391_1] | -
L-aspartase | L-Aspartate -> Fumarate + Ammonium | cytosol | 4.3.1.1 | BOH66_RS11985 [WP_076691268_1] | -